TRNA-queuosine biosynthesis in Fluviispira multicolorata

Class: tRNA modification. Proteins placed by automatic annotation (unreviewed entries).

Member: tRNA-guanosine(34) preQ1 transglycosylase (EC 2.4.2.29). Genes: tgt (GCL57_04075, A0A833JEW0), tgt (GCL57_08405, A0A833N1N6)
  7-aminomethyl-7-carbaguanine + guanosine(34) in tRNA = 7-aminomethyl-7-carbaguanosine(34) in tRNA + guanine [RHEA:24104]
